Pathway: Streptomycin biosynthesis - Caproicibacterium argilliputei
KEGG pathway carl00521
Organism: Caproicibacterium argilliputei (Prokaryotes > Bacteria > Clostridia > Caproicibacterium)
Derived from the reference map by orthology, which does not show that the pathway is active here.
Only part of this genome's gene assignments is listed here.
Class: Metabolism > Biosynthesis of other secondary metabolites

Streptomycin is an aminocyclitol-aminoglycoside antibiotic produced by Streptomyces griseus. Streptomycin consists of aminocyclitol (streptidine), 6-deoxyhexose (streptose), and N-methyl-L-glucosamine moieties, which are formed by independent biosynthetic pathways. All of the moieties are derived from D-glucose. The streptidine moiety is synthesized via myo-inositol, which is then oxidized at C-1 and transaminated to give scyllo-inosamine. After phosphorylation, the compound is transamidinated by arginine. The same procedure is repeated at the C-3 position. The streptose moiety is made from D-glucose via a dTDP-glucose pathway. The exact biosynthetic route for the N-methyl-L-glucosamine moiety is unknown, though the biosynthetic gene cluster have been proposed.

## Reactions
* D-Glucose 1-phosphate <=> D-Glucose 6-phosphate (R08639, EC 5.4.2.2). Catalysed by phosphoglucomutase: PXC00_01940, PXC00_13665.
* D-Glucose => D-Glucose 6-phosphate. ATP + D-Glucose <=> ADP + D-Glucose 6-phosphate (R00299, EC 2.7.1.2). Catalysed by glucokinase: PXC00_01930, PXC00_03700.
